A KEGG organism pathway
Organism: Sutterella megalosphaeroides (Prokaryotes > Bacteria > Betaproteobacteria > Sutterella)
Projected from a reference pathway through KEGG orthologs, so not all of it need apply to this organism.
Only part of this genome's gene assignments is listed here.

Genes:
ligA (SUTMEG_07810): DNA ligase [K01972; EC 6.5.1.2]
dnaB (SUTMEG_19260): replicative DNA helicase [K02314; EC 5.6.2.3]
SUTMEG_05860: hypothetical protein [K02316; EC 2.7.7.101]
SUTMEG_07340: DNA polymerase I [K02335; EC 2.7.7.7]
dnaE (SUTMEG_04990): DNA-directed DNA polymerase [K02337; EC 2.7.7.7]
dnaN (SUTMEG_02010): DNA polymerase III subunit beta [K02338; EC 2.7.7.7]
holC (SUTMEG_05080): DNA polymerase III subunit chi [K02339; EC 2.7.7.7]
holA (SUTMEG_06150): DNA polymerase III subunit delta [K02340; EC 2.7.7.7]
holB (SUTMEG_15590): DNA polymerase III subunit delta' [K02341; EC 2.7.7.7]
dnaQ_1 (SUTMEG_18660): DNA polymerase III subunit epsilon [K02342; EC 2.7.7.7]
dnaQ_2 (SUTMEG_18710): DNA polymerase III subunit epsilon [K02342; EC 2.7.7.7]
SUTMEG_20220: hypothetical protein [K02343; EC 2.7.7.7]
SUTMEG_00650: hypothetical protein [K03111]
rnhA (SUTMEG_04820): ribonuclease H [K03469; EC 3.1.26.4]
rnhB (SUTMEG_08240): ribonuclease HII [K03470; EC 3.1.26.4]

The pathway described above: DNA replication - Sutterella megalosphaeroides
KEGG pathway sutt03030
Class: Genetic Information Processing > Replication and repair
